# Phosphonate and phosphinate metabolism - Papilio xuthus (Asian swallowtail)
KEGG pathway pxu00440
Organism: Papilio xuthus (Asian swallowtail) (Eukaryotes > Animals > Insects > Lepidoptera)
Projected from a reference pathway through KEGG orthologs, so not all of it need apply to this organism.
Class: Metabolism > Metabolism of other amino acids

Natural products containing carbon-phosphorous bonds, so-called C-P compounds, are derivatives of phosphonate and phosphinate with substitution of alkyl group for hydrogen of phosphorus-hydrogen bonds. C-P compounds have been found in many organisms, but only protists and bacteria, mostly Actinobacteria, have biosynthetic capacity. A common reaction in the biosynthetic pathway is C-P bond forming reaction from phosphoenolpyruvate (PEP) to phosphonopyruvate (PnPy) catalyzed by PEP phosphomutase. 2-Aminoethylphosphonate (AEP) is the most abundant C-P compound in the natural world. AEP derivatives include phosphonoprotein, phosphonoglycan, and phosphonolipid. Other known C-P compounds are bioactive substances used in medicine (antibiotics) and agriculture (herbicide) such as fosfomycin, FR-33289, rhizocticin, and bialaphos.

Reactions
2-Aminoethylphosphonate => CMP-2-aminoethylphosphonate. CTP + 2-Aminoethylphosphonate <=> Diphosphate + CMP-2-aminoethylphosphonate (R04247, EC 2.7.7.14). Catalysed by ethanolamine-phosphate cytidylyltransferase: Pect (106121518).
CMP-2-aminoethylphosphonate => Diacylglyceryl-2-aminoethylphosphonate. CMP-2-aminoethylphosphonate + 1,2-Diacyl-sn-glycerol <=> CMP + Diacylglyceryl-2-aminoethylphosphonate (R04920, EC 2.7.8.1). Catalysed by ethanolaminephosphotransferase: 106113309, 106123097, 106124055; choline/ethanolamine phosphotransferase: bbc (106123408).
N-Trimethyl-2-aminoethylphosphonate => CMP-N-trimethyl-2-aminoethylphosphonate. CTP + N-Trimethyl-2-aminoethylphosphonate <=> Diphosphate + CMP-N-trimethyl-2-aminoethylphosphonate (R02590, EC 2.7.7.15). Catalysed by choline-phosphate cytidylyltransferase: 106117313.
CMP-N-trimethyl-2-aminoethylphosphonate => Diacylglyceryl-N-trimethyl-2-aminoethylphosphonate. CMP-N-trimethyl-2-aminoethylphosphonate + 1,2-Diacyl-sn-glycerol <=> CMP + Diacylglyceryl-N-trimethyl-2-aminoethylphosphonate (R04922, EC 2.7.8.2). Catalysed by choline/ethanolamine phosphotransferase: bbc.
